Pathway: Folate biosynthesis - Miniopterus natalensis (Natal long-fingered bat)
KEGG pathway mna00790
Organism: Miniopterus natalensis (Natal long-fingered bat) (Eukaryotes > Animals > Mammals > Chiroptera)
The steps and any description are KEGG's general ones. This genome's genes are matched to them by orthology.
Class: Metabolism > Metabolism of cofactors and vitamins

[Tetrahydrobiopterin biosynthesis, GTP => BH4 (module M00842, complete in this genome)]
(1) GTP => Formamidopyrimidine nucleoside triphosphate. GTP + H2O <=> Formamidopyrimidine nucleoside triphosphate (R00428, EC 3.5.4.16). Catalysed by GTP cyclohydrolase IA: GCH1 (107525884).
(2) Formamidopyrimidine nucleoside triphosphate => 2,5-Diaminopyrimidine nucleoside triphosphate. Formamidopyrimidine nucleoside triphosphate + H2O <=> 2,5-Diaminopyrimidine nucleoside triphosphate + Formate (R05046, EC 3.5.4.16). Catalysed by GTP cyclohydrolase IA: GCH1.
(3) 2,5-Diaminopyrimidine nucleoside triphosphate <=> 2,5-Diamino-6-(5'-triphosphoryl-3',4'-trihydroxy-2'-oxopentyl)-amino-4-oxopyrimidine (R05048, EC 3.5.4.16). Catalysed by GTP cyclohydrolase IA: GCH1.
(4) 2,5-Diamino-6-(5'-triphosphoryl-3',4'-trihydroxy-2'-oxopentyl)-amino-4-oxopyrimidine => 7,8-Dihydroneopterin 3'-triphosphate. 7,8-Dihydroneopterin 3'-triphosphate + H2O <=> 2,5-Diamino-6-(5'-triphosphoryl-3',4'-trihydroxy-2'-oxopentyl)-amino-4-oxopyrimidine (R04639, EC 3.5.4.16). Catalysed by GTP cyclohydrolase IA: GCH1.
(5) 7,8-Dihydroneopterin 3'-triphosphate => 6-Pyruvoyltetrahydropterin. 7,8-Dihydroneopterin 3'-triphosphate <=> 6-Pyruvoyltetrahydropterin + Triphosphate (R04286, EC 4.2.3.12). Catalysed by 6-pyruvoyltetrahydropterin/6-carboxytetrahydropterin synthase: PTS (107531316).
(6) 6-Pyruvoyltetrahydropterin => Tetrahydrobiopterin. Tetrahydrobiopterin + 2 NADP+ <=> 6-Pyruvoyltetrahydropterin + 2 NADPH + 2 H+ (R08208, EC 1.1.1.153). Catalysed by sepiapterin reductase: SPR (107529231).

[Molybdenum cofactor biosynthesis, GTP => molybdenum cofactor (module M00880, complete in this genome)]
(1) GTP => (8S)-3',8-Cyclo-7,8-dihydroguanosine 5'-triphosphate. GTP + S-Adenosyl-L-methionine + Reduced acceptor <=> (8S)-3',8-Cyclo-7,8-dihydroguanosine 5'-triphosphate + 5'-Deoxyadenosine + L-Methionine + Acceptor (R09394, EC 4.1.99.22). Catalysed by GTP 3',8-cyclase / cyclic pyranopterin monophosphate synthase: MOCS1 (107545554).
(2) (8S)-3',8-Cyclo-7,8-dihydroguanosine 5'-triphosphate => Precursor Z. (8S)-3',8-Cyclo-7,8-dihydroguanosine 5'-triphosphate + H2O <=> Precursor Z + Diphosphate (R11372, EC 4.6.1.17). Catalysed by GTP 3',8-cyclase / cyclic pyranopterin monophosphate synthase: MOCS1.
(3) Precursor Z => Molybdopterin. Precursor Z + 2 Thiocarboxy-[sulfur-carrier protein] <=> Molybdopterin + 2 Sulfur-carrier protein (R09395, EC 2.8.1.12). Catalysed by molybdopterin synthase catalytic subunit: MOCS2 (107527141).
(4) Molybdopterin => Adenylated molybdopterin. ATP + Molybdopterin <=> Diphosphate + Adenylated molybdopterin (R09726, EC 2.7.7.75). Catalysed by gephyrin: GPHN (107545669).
(5) Adenylated molybdopterin => Molybdoenzyme molybdenum cofactor. Adenylated molybdopterin + Molybdate <=> Molybdoenzyme molybdenum cofactor + AMP + H2O (R09735, EC 2.10.1.1). Catalysed by gephyrin: GPHN.

[Tetrahydrofolate biosynthesis, GTP => THF (module M00126, partly present)]
(1) GTP => Formamidopyrimidine nucleoside triphosphate. Reaction R00428 (GCH1), as in step 1 of module M00842.
(2) Formamidopyrimidine nucleoside triphosphate => 2,5-Diaminopyrimidine nucleoside triphosphate. Reaction R05046 (GCH1), as in step 2 of module M00842.
(3) 2,5-Diaminopyrimidine nucleoside triphosphate => 2,5-Diamino-6-(5'-triphosphoryl-3',4'-trihydroxy-2'-oxopentyl)-amino-4-oxopyrimidine. Reaction R05048 (GCH1), as in step 3 of module M00842.
(4) 2,5-Diamino-6-(5'-triphosphoryl-3',4'-trihydroxy-2'-oxopentyl)-amino-4-oxopyrimidine => 7,8-Dihydroneopterin 3'-triphosphate. Reaction R04639 (GCH1), as in step 4 of module M00842.
(5) 7,8-Dihydroneopterin 3'-triphosphate => Dihydroneopterin phosphate. Reaction R04638. No gene is listed for this step.
(6) Dihydroneopterin phosphate => 7,8-Dihydroneopterin. Reaction R04621. No gene is listed for this step.
- Alternative to steps 5-6: 7,8-Dihydroneopterin 3'-triphosphate => 7,8-Dihydroneopterin. 7,8-Dihydroneopterin 3'-triphosphate + 3 H2O <=> 7,8-Dihydroneopterin + 3 Orthophosphate (R04620, EC 3.1.3.1). Catalysed by alkaline phosphatase: ALPI (107530722), ALPL (107538351).
(7) 7,8-Dihydroneopterin => 6-(Hydroxymethyl)-7,8-dihydropterin. Reaction R03504. No gene is listed for this step.
(8) 6-(Hydroxymethyl)-7,8-dihydropterin => 6-Hydroxymethyl-7,8-dihydropterin diphosphate. Reaction R03503. No gene is listed for this step.
(9) From the product of step 7: 6-(Hydroxymethyl)-7,8-dihydropterin => Dihydropteroate. Reaction R03066. No gene is listed for this step.
(10) From the product of step 8: 6-Hydroxymethyl-7,8-dihydropterin diphosphate => Dihydropteroate. Reaction R03067. No gene is listed for this step.
(11) Dihydropteroate => Dihydrofolate. ATP + Dihydropteroate + L-Glutamate <=> ADP + Orthophosphate + Dihydrofolate (R02237, EC 6.3.2.17). Catalysed by folylpolyglutamate synthase: FPGS (107535517).
(12) Dihydrofolate <=> Tetrahydrofolate. Tetrahydrofolate + NAD+ <=> Dihydrofolate + NADH + H+ (R00936, EC 1.5.1.3). Catalysed by dihydrofolate reductase: DHFR (107535063), 107543707. Alternatively: Tetrahydrofolate + NADP+ <=> Dihydrofolate + NADPH + H+ (R00939, EC 1.5.1.3). Catalysed by dihydrofolate reductase: DHFR, 107543707.

[Further reactions]
- 7,8-Dihydroneopterin 3'-triphosphate => 6-Carboxy-5,6,7,8-tetrahydropterin. 7,8-Dihydroneopterin 3'-triphosphate + H2O <=> 6-Carboxy-5,6,7,8-tetrahydropterin + Acetaldehyde + Triphosphate (R09959, EC 4.1.2.50). Catalysed by 6-pyruvoyltetrahydropterin/6-carboxytetrahydropterin synthase: PTS.
- Dihydrofolate <=> Folate. Dihydrofolate + NAD+ <=> Folate + NADH + H+ (R02235, EC 1.5.1.3). Catalysed by dihydrofolate reductase: DHFR, 107543707.
- Folate => Tetrahydrofolate. Tetrahydrofolate + 2 NAD+ <=> Folate + 2 NADH + 2 H+ (R00937, EC 1.5.1.3). Catalysed by dihydrofolate reductase: DHFR, 107543707.
- Tetrahydrofolate <=> THF-L-glutamate. ATP + Tetrahydrofolate + L-Glutamate <=> ADP + Orthophosphate + THF-L-glutamate (R00942, EC 6.3.2.17). Catalysed by folylpolyglutamate synthase: FPGS.
- Folate => Tetrahydrofolate. Tetrahydrofolate + 2 NADP+ <=> Folate + 2 NADPH + 2 H+ (R00940, EC 1.5.1.3). Catalysed by dihydrofolate reductase: DHFR, 107543707.
- Dihydrofolate <=> Folate. Dihydrofolate + NADP+ <=> Folate + NADPH + H+ (R02236, EC 1.5.1.3). Catalysed by dihydrofolate reductase: DHFR, 107543707.
- 6-Pyruvoyltetrahydropterin => 6-Lactoyl-5,6,7,8-tetrahydropterin. 6-Lactoyl-5,6,7,8-tetrahydropterin + NADP+ <=> 6-Pyruvoyltetrahydropterin + NADPH + H+ (R04285, EC 1.1.1.184, 1.1.1.21). Catalysed by aldehyde reductase: AKR1B1 (107544356), AKR1B10 (107544458); carbonyl reductase 1: 107533500.
- 6-Lactoyl-5,6,7,8-tetrahydropterin => Tetrahydrobiopterin. Tetrahydrobiopterin + NADP+ <=> 6-Lactoyl-5,6,7,8-tetrahydropterin + NADPH + H+ (R01813, EC 1.1.1.153). Catalysed by sepiapterin reductase: SPR.
- Tetrahydrobiopterin => 4a-Hydroxytetrahydrobiopterin. L-Phenylalanine + Tetrahydrobiopterin + Oxygen <=> L-Tyrosine + 4a-Hydroxytetrahydrobiopterin (R07211, EC 1.14.16.1). Catalysed by phenylalanine-4-hydroxylase: PAH (107545112).
- 4a-Hydroxytetrahydrobiopterin => Dihydrobiopterin. 4a-Hydroxytetrahydrobiopterin <=> Dihydrobiopterin + H2O (R04734, EC 4.2.1.96). Catalysed by 4a-hydroxytetrahydrobiopterin dehydratase: PCBD2 (107525381), PCBD1 (107543944).
- Dihydrobiopterin <=> Tetrahydrobiopterin. Dihydrobiopterin + NADH + H+ <=> Tetrahydrobiopterin + NAD+ (R01793, EC 1.5.1.34). Catalysed by dihydropteridine reductase: QDPR (107527118).
- Tetrahydrobiopterin => 4a-Hydroxytetrahydrobiopterin. L-Tyrosine + Tetrahydrobiopterin + Oxygen <=> 3,4-Dihydroxy-L-phenylalanine + 4a-Hydroxytetrahydrobiopterin (R07212, EC 1.14.16.2). Catalysed by tyrosine 3-monooxygenase: TH (107539915).
- Tetrahydrobiopterin => 4a-Hydroxytetrahydrobiopterin. L-Tryptophan + Tetrahydrobiopterin + Oxygen <=> 5-Hydroxy-L-tryptophan + 4a-Hydroxytetrahydrobiopterin (R07213, EC 1.14.16.4). Catalysed by tryptophan 5-monooxygenase: TPH2 (107526733), TPH1 (107546725).
- Dihydrobiopterin <=> Tetrahydrobiopterin. Dihydrobiopterin + NADPH + H+ <=> Tetrahydrobiopterin + NADP+ (R01794, EC 1.5.1.34). Catalysed by dihydropteridine reductase: QDPR.
- 7,8-Dihydrobiopterin => Tetrahydrobiopterin. Tetrahydrobiopterin + NADP+ <=> 7,8-Dihydrobiopterin + NADPH + H+ (R11765, EC 1.5.1.3). Catalysed by dihydrofolate reductase: DHFR, 107543707.
- Sepiapterin => 7,8-Dihydrobiopterin. 7,8-Dihydrobiopterin + NADP+ <=> Sepiapterin + NADPH + H+ (R02975, EC 1.1.1.153, 1.1.1.184). Catalysed by sepiapterin reductase: SPR; carbonyl reductase 1: 107533500.
- 6-Pyruvoyltetrahydropterin => 6-(1'-Hydroxy-2'-oxopropyl)-tetrahydropterin. 6-(1'-Hydroxy-2'-oxopropyl)-tetrahydropterin + NADP+ <=> 6-Pyruvoyltetrahydropterin + NADPH + H+ (R11763, EC 1.1.1.153, 1.1.1.213). Catalysed by sepiapterin reductase: SPR; aldo-keto reductase family 1 member C3: 107542430, 107542432.
- 6-(1'-Hydroxy-2'-oxopropyl)-tetrahydropterin => Tetrahydrobiopterin. Tetrahydrobiopterin + NADP+ <=> 6-(1'-Hydroxy-2'-oxopropyl)-tetrahydropterin + NADPH + H+ (R11764, EC 1.1.1.21). Catalysed by aldehyde reductase: AKR1B1, AKR1B10.
- Molybdoenzyme molybdenum cofactor => Thio-molybdenum cofactor. Molybdoenzyme molybdenum cofactor + L-Cysteine + Reduced acceptor + H+ <=> Thio-molybdenum cofactor + L-Alanine + H2O + Acceptor (R11583, EC 2.8.1.9). Catalysed by molybdenum cofactor sulfurtransferase: MOCOS (107524197).
- THF-polyglutamate <=> THF-polyglutamate. ATP + THF-polyglutamate(n) + L-Glutamate <=> ADP + Orthophosphate + THF-polyglutamate(n+1) (R04241, EC 6.3.2.17). Catalysed by folylpolyglutamate synthase: FPGS.
- THF-polyglutamate => Tetrahydrofolate. THF-polyglutamate + (n-1) H2O <=> Tetrahydrofolate + (n-1) L-Glutamate (R04242, EC 3.4.19.9). Catalysed by gamma-glutamyl hydrolase: GGH (107526439).

[Modules complete in this genome]
- Tetrahydrobiopterin biosynthesis, GTP => BH4 (M00842)
- Molybdenum cofactor biosynthesis, GTP => molybdenum cofactor (M00880)
